# Degradation of flavonoids - Pseudobacter ginsenosidimutans
KEGG pathway pgo00946
Organism: Pseudobacter ginsenosidimutans (Prokaryotes > Bacteria > Bacteroidota > Pseudobacter)
Projected from a reference pathway through KEGG orthologs, so not all of it need apply to this organism.
Class: Metabolism > Biosynthesis of other secondary metabolites

[Reactions]
- Daidzin => Daidzein. Daidzin + H2O <=> Daidzein + beta-D-Glucose (R13051, EC 3.2.1.21). Catalysed by beta-glucosidase: FSB84_02455, bglX (FSB84_07690), bglX (FSB84_15930), FSB84_17715, FSB84_24785, FSB84_27175.
- Genistin => Genistein. Genistin + H2O <=> Genistein + beta-D-Glucose (R13052, EC 3.2.1.21). Catalysed by beta-glucosidase: FSB84_02455, bglX, FSB84_17715, FSB84_24785, FSB84_27175.
- Isoquercitrin => Quercetin. Isoquercitrin + H2O <=> Quercetin + beta-D-Glucose (R13065, EC 3.2.1.21). Catalysed by beta-glucosidase: FSB84_02455, bglX, FSB84_17715, FSB84_24785, FSB84_27175.
- Naringenin 7-O-beta-D-glucoside => Naringenin. Naringenin 7-O-beta-D-glucoside + H2O <=> Naringenin + beta-D-Glucose (R13081, EC 3.2.1.21). Catalysed by beta-glucosidase: FSB84_02455, bglX, FSB84_17715, FSB84_24785, FSB84_27175.
